XMP biosynthesis via de novo pathway in Adhaeribacter swui

Class: Purine metabolism. Proteins placed by automatic annotation (unreviewed entries).

Sub-pathway: XMP from IMP
Step 1 of 1: IMP dehydrogenase (EC 1.1.1.205). Genes: guaB (HUW51_14645, A0A7G7G9R6)
  IMP + NAD(+) + H2O = XMP + NADH + H(+) [RHEA:11708]
